CMP phosphorylation

Organism: Corchorus capsularis
Source: CcapsularisCyc enzyme list, placed on PMN pathways by enzyme name (computationally predicted pathway/genome database)

Identifier: PWY-7205
Pathway class: Pyrimidine Nucleotide Salvage
Part of: superpathway of pyrimidine ribonucleosides salvage
Linked pathways: CMP -> pyrimidine ribonucleosides salvage I
Evidence in the reference record: experimental

Steps:
1. ATP + CMP <=> ADP + CDP (EC 2.7.4.14, 2.7.4.25; RXN-11832)
   enzyme: CMP kinase, encoded by CCACVL1_09972, CCACVL1_23017, CCACVL1_29141, CCACVL1_21455
2. ATP + CDP => ADP + CTP (EC 2.7.4.6; CDPKIN-RXN)
   no enzyme is linked to this step in the database

Genes (4): CCACVL1_09972, CCACVL1_23017, CCACVL1_29141, CCACVL1_21455
